Organism: Rattus norvegicus (translated from human by orthology)
Evidence: text mining, prediction, high-throughput screens or automatic expansion of pathway diagrams; not curated as such by hand

Text-mined or predicted regulation:
1. E2f4 regulates transcription of [this gene product] [PAZAR, DoRothEA confidence D; PMID 21247883]
2. Transcription factors without a cited paper, each regulates transcription of [this gene product]: A0A0A0MY02, A0A8I6GBK7, A6I0N3, Bhlhe40, Maz, Neurod1, Nr5a2, Tp63, Zc3h8, Zfp1007l1, Zfp273l-ps1, Znf750 [ReMap, DoRothEA confidence D]; A0A8I5ZMQ8, A6KC47, Zfp263 [PAZAR, ReMap, DoRothEA confidence B]; Egr1, Fos, Gata3, Hnf4a [PAZAR, DoRothEA confidence D]; Esr1 [ARACNe-GTEx, PAZAR, DoRothEA confidence D]; Maff [ENCODE-proximal]; Prdm14, Twist1 [HOCOMOCO, ReMap, DoRothEA confidence C]; Tfap2c [HOCOMOCO, PAZAR, DoRothEA confidence C]

Target: Col16a1
Identifier: F1LND0